A KEGG organism pathway
Organism: Teredinibacter turnerae (Prokaryotes > Bacteria > other Gammaproteobacteria > Teredinibacter)
Projected from a reference pathway through KEGG orthologs, so not all of it need apply to this organism.

## Reaction sequence 1
1. Carbazole => 2'-Aminobiphenyl-2,3-diol. Carbazole + Oxygen + NADH + H+ <=> 2'-Aminobiphenyl-2,3-diol + NAD+ (R05414, EC 1.14.12.22). Catalysed by carbazole 1,9a-dioxygenase: TERTU_1259. Alternatively: Carbazole + NADPH + H+ + Oxygen <=> 2'-Aminobiphenyl-2,3-diol + NADP+ (R09512, EC 1.14.12.22). Catalysed by carbazole 1,9a-dioxygenase: TERTU_1259.
2. 2'-Aminobiphenyl-2,3-diol => 2-Hydroxy-6-oxo-(2'-aminophenyl)-hexa-2,4-dienoate. 2'-Aminobiphenyl-2,3-diol + Oxygen <=> 2-Hydroxy-6-oxo-(2'-aminophenyl)-hexa-2,4-dienoate (R05415, EC 1.13.11.-). Catalysed by 2'-aminobiphenyl-2,3-diol 1,2-dioxygenase, small subunit: TERTU_1261; 2'-aminobiphenyl-2,3-diol 1,2-dioxygenase, large subunit: TERTU_1262.
3. 2-Hydroxy-6-oxo-(2'-aminophenyl)-hexa-2,4-dienoate => 2-Hydroxy-2,4-pentadienoate + Anthranilate. 2-Hydroxy-6-oxo-(2'-aminophenyl)-hexa-2,4-dienoate + H2O <=> 2-Hydroxy-2,4-pentadienoate + Anthranilate (R05365, EC 3.7.1.13). Catalysed by 2-hydroxy-6-oxo-6-(2'-aminophenyl)hexa-2,4-dienoate hydrolase: TERTU_1260.

## Further reactions
* 2-Hydroxy-2,4-pentadienoate => 4-Hydroxy-2-oxopentanoate. 2-Hydroxy-2,4-pentadienoate + H2O <=> 4-Hydroxy-2-oxopentanoate (R02601, EC 4.2.1.80). Catalysed by 2-keto-4-pentenoate hydratase: TERTU_1258.
* 4-Hydroxy-2-oxopentanoate => Pyruvate + Acetaldehyde. Acetaldehyde + Pyruvate <=> 4-Hydroxy-2-oxopentanoate (R00750, EC 4.1.3.39). Catalysed by 4-hydroxy-2-oxovalerate/4-hydroxy-2-oxohexanoate aldolase: dmpG (TERTU_1283).
* Acetaldehyde => Acetyl-CoA. Acetaldehyde + CoA + NAD+ <=> Acetyl-CoA + NADH + H+ (R00228, EC 1.2.1.10). Catalysed by acetaldehyde dehydrogenase: TERTU_0505; acetaldehyde/propanal dehydrogenase: TERTU_1282.

This pathway is Dioxin degradation - Teredinibacter turnerae.
KEGG pathway ttu00621
Class: Metabolism > Xenobiotics biodegradation and metabolism

## Modules complete in this genome
* Carbazole degradation, carbazole => 2-oxopent-4-enoate + anthranilate (M00544)
